Poly-(R)-3-hydroxybutanoate biosynthesis in Priestia koreensis

Class: Biopolymer metabolism. Proteins placed by automatic annotation (unreviewed entries).

Member. Genes: AMD01_01590 (A0A0M0LHG0)
  (3R)-3-hydroxybutanoyl-CoA + [(3R)-hydroxybutanoate](n) = [(3R)-hydroxybutanoate](n+1) + CoA [RHEA:15405]
